MapMan bin: Cell cycle organisation > cell cycle control > cyclin-dependent regulation > cyclin-dependent protein kinase complex > catalytic component CDKG
Species: Oropetium thomaeum
Database: MapMan bin assignment (PLAZA 5.0)
Identifier: 13.1.1.2.7
Parent bin: Cell cycle organisation > cell cycle control > cyclin-dependent regulation > cyclin-dependent protein kinase complex

Genes assigned to this bin (2):
- Ot_Chr1_g02681
- Ot_Chr6_g11957
